Purine metabolism - Parasphingopyxis sp. CP4
KEGG pathway parp00230
Organism: Parasphingopyxis sp. CP4 (Prokaryotes > Bacteria > Alphaproteobacteria > Parasphingopyxis)
Projected from a reference pathway through KEGG orthologs, so not all of it need apply to this organism.
Class: Metabolism > Nucleotide metabolism

[De novo purine biosynthesis, PRPP + glutamine => IMP (module M00048, complete in this genome)]
1. 5-Phospho-alpha-D-ribose 1-diphosphate + L-Glutamine => 5-Phosphoribosylamine. 5-Phosphoribosylamine + Diphosphate + L-Glutamate <=> L-Glutamine + 5-Phospho-alpha-D-ribose 1-diphosphate + H2O (R01072, EC 2.4.2.14). Catalysed by amidophosphoribosyltransferase: HFP51_03700.
2. 5-Phosphoribosylamine => 5'-Phosphoribosylglycinamide. ATP + 5-Phosphoribosylamine + Glycine <=> ADP + Orthophosphate + 5'-Phosphoribosylglycinamide (R04144, EC 6.3.4.13). Catalysed by phosphoribosylamine---glycine ligase: purD (HFP51_10485).
3. 5'-Phosphoribosylglycinamide => 5'-Phosphoribosyl-N-formylglycinamide. 10-Formyltetrahydrofolate + 5'-Phosphoribosylglycinamide <=> Tetrahydrofolate + 5'-Phosphoribosyl-N-formylglycinamide (R04325, EC 2.1.2.2). Catalysed by phosphoribosylglycinamide formyltransferase 1: HFP51_04165. Alternatively: Formate + ATP + 5'-Phosphoribosylglycinamide <=> ADP + Orthophosphate + 5'-Phosphoribosyl-N-formylglycinamide (R06974, EC 6.3.1.21). Catalysed by phosphoribosylglycinamide formyltransferase 2: purT (HFP51_14450).
4. 5'-Phosphoribosyl-N-formylglycinamide => 2-(Formamido)-N1-(5'-phosphoribosyl)acetamidine. ATP + 5'-Phosphoribosyl-N-formylglycinamide + L-Glutamine + H2O <=> ADP + Orthophosphate + 2-(Formamido)-N1-(5'-phosphoribosyl)acetamidine + L-Glutamate (R04463, EC 6.3.5.3). Catalysed by phosphoribosylformylglycinamidine synthase subunit PurS: purS (HFP51_01265); phosphoribosylformylglycinamidine synthase subunit PurQ / glutaminase: purQ (HFP51_01260); phosphoribosylformylglycinamidine synthase subunit PurL: purL (HFP51_14525).
5. 2-(Formamido)-N1-(5'-phosphoribosyl)acetamidine => Aminoimidazole ribotide. ATP + 2-(Formamido)-N1-(5'-phosphoribosyl)acetamidine <=> ADP + Orthophosphate + Aminoimidazole ribotide (R04208, EC 6.3.3.1). Catalysed by phosphoribosylformylglycinamidine cyclo-ligase: HFP51_04170.
6. Aminoimidazole ribotide => 5-Carboxyamino-1-(5-phospho-D-ribosyl)imidazole. ATP + Aminoimidazole ribotide + HCO3- <=> ADP + Orthophosphate + 5-Carboxyamino-1-(5-phospho-D-ribosyl)imidazole (R07404, EC 6.3.4.18). Catalysed by 5-(carboxyamino)imidazole ribonucleotide synthase: HFP51_10420.
7. 5-Carboxyamino-1-(5-phospho-D-ribosyl)imidazole <=> 1-(5-Phospho-D-ribosyl)-5-amino-4-imidazolecarboxylate (R07405, EC 5.4.99.18). Catalysed by 5-(carboxyamino)imidazole ribonucleotide mutase: purE (HFP51_10415).
8. 1-(5-Phospho-D-ribosyl)-5-amino-4-imidazolecarboxylate <=> 1-(5'-Phosphoribosyl)-5-amino-4-(N-succinocarboxamide)-imidazole. ATP + 1-(5-Phospho-D-ribosyl)-5-amino-4-imidazolecarboxylate + L-Aspartate <=> ADP + Orthophosphate + 1-(5'-Phosphoribosyl)-5-amino-4-(N-succinocarboxamide)-imidazole (R04591, EC 6.3.2.6). Catalysed by phosphoribosylaminoimidazole-succinocarboxamide synthase: HFP51_01270.
9. 1-(5'-Phosphoribosyl)-5-amino-4-(N-succinocarboxamide)-imidazole <=> 1-(5'-Phosphoribosyl)-5-amino-4-imidazolecarboxamide. 1-(5'-Phosphoribosyl)-5-amino-4-(N-succinocarboxamide)-imidazole <=> Fumarate + 1-(5'-Phosphoribosyl)-5-amino-4-imidazolecarboxamide (R04559, EC 4.3.2.2). Catalysed by adenylosuccinate lyase: HFP51_02335.
10. 1-(5'-Phosphoribosyl)-5-amino-4-imidazolecarboxamide => 1-(5'-Phosphoribosyl)-5-formamido-4-imidazolecarboxamide. 10-Formyltetrahydrofolate + 1-(5'-Phosphoribosyl)-5-amino-4-imidazolecarboxamide <=> Tetrahydrofolate + 1-(5'-Phosphoribosyl)-5-formamido-4-imidazolecarboxamide (R04560, EC 2.1.2.3). Catalysed by phosphoribosylaminoimidazolecarboxamide formyltransferase / IMP cyclohydrolase: purH (HFP51_11520).
11. 1-(5'-Phosphoribosyl)-5-formamido-4-imidazolecarboxamide <=> IMP. IMP + H2O <=> 1-(5'-Phosphoribosyl)-5-formamido-4-imidazolecarboxamide (R01127, EC 3.5.4.10). Catalysed by phosphoribosylaminoimidazolecarboxamide formyltransferase / IMP cyclohydrolase: purH.

[Guanine ribonucleotide biosynthesis, IMP => GDP,GTP (module M00050, complete in this genome)]
1. IMP => Xanthosine 5'-phosphate. IMP + NAD+ + H2O <=> Xanthosine 5'-phosphate + NADH + H+ (R01130, EC 1.1.1.205). Catalysed by IMP dehydrogenase: guaB (HFP51_04115).
2. Xanthosine 5'-phosphate => GMP. ATP + Xanthosine 5'-phosphate + Ammonia <=> AMP + Diphosphate + GMP (R01230, EC 6.3.5.2). Catalysed by GMP synthase (glutamine-hydrolysing): guaA (HFP51_14430). Alternatively: ATP + Xanthosine 5'-phosphate + L-Glutamine + H2O <=> AMP + Diphosphate + GMP + L-Glutamate (R01231, EC 6.3.5.2). Catalysed by GMP synthase (glutamine-hydrolysing): guaA.
3. GMP <=> GDP. ATP + GMP <=> ADP + GDP (R00332, EC 2.7.4.8). Catalysed by guanylate kinase: gmk (HFP51_12025).
4. GDP <=> GTP. ATP + GDP <=> ADP + GTP (R00330, EC 2.7.4.6). Catalysed by nucleoside-diphosphate kinase: ndk (HFP51_04160).

[Adenine ribonucleotide biosynthesis, IMP => ADP,ATP (module M00049, complete in this genome)]
1. IMP => N6-(1,2-Dicarboxyethyl)-AMP. GTP + IMP + L-Aspartate <=> GDP + Orthophosphate + N6-(1,2-Dicarboxyethyl)-AMP (R01135, EC 6.3.4.4). Catalysed by adenylosuccinate synthase: HFP51_07970.
2. N6-(1,2-Dicarboxyethyl)-AMP => AMP. N6-(1,2-Dicarboxyethyl)-AMP <=> Fumarate + AMP (R01083, EC 4.3.2.2). Catalysed by adenylosuccinate lyase: HFP51_02335.
3. AMP <=> ADP. ATP + AMP <=> 2 ADP (R00127, EC 2.7.4.3). Catalysed by adenylate kinase: HFP51_14365.
4. ADP <=> ATP. ATP + NDP <=> ADP + Nucleoside triphosphate (R00331, EC 2.7.4.6). Catalysed by nucleoside-diphosphate kinase: ndk.

[Deoxyribonucleotide biosynthesis, ADP/GDP/CDP/UDP => dATP/dGTP/dCTP/dUTP (module M00053, complete in this genome)]
1. ADP => dADP. dADP + Thioredoxin disulfide + H2O <=> Thioredoxin + ADP (R02017, EC 1.17.4.1). Catalysed by ribonucleoside-diphosphate reductase alpha chain: HFP51_12155; ribonucleoside-diphosphate reductase beta chain: HFP51_12140.
2. dADP <=> dATP. ATP + dADP <=> ADP + dATP (R01137, EC 2.7.4.6). Catalysed by nucleoside-diphosphate kinase: ndk.
3. New starting compound: GDP => dGDP. dGDP + Thioredoxin disulfide + H2O <=> GDP + Thioredoxin (R02019, EC 1.17.4.1). Catalysed by ribonucleoside-diphosphate reductase alpha chain: HFP51_12155; ribonucleoside-diphosphate reductase beta chain: HFP51_12140.
4. dGDP <=> dGTP. ATP + dGDP <=> ADP + dGTP (R01857, EC 2.7.4.6). Catalysed by nucleoside-diphosphate kinase: ndk.
5. New starting compound: CDP => dCDP. dCDP + Thioredoxin disulfide + H2O <=> Thioredoxin + CDP (R02024, EC 1.17.4.1). Catalysed by ribonucleoside-diphosphate reductase alpha chain: HFP51_12155; ribonucleoside-diphosphate reductase beta chain: HFP51_12140.
6. dCDP => dCTP. ATP + dCDP <=> ADP + dCTP (R02326, EC 2.7.4.6). Catalysed by nucleoside-diphosphate kinase: ndk.
7. New starting compound: UDP => dUDP. dUDP + Thioredoxin disulfide + H2O <=> Thioredoxin + UDP (R02018, EC 1.17.4.1). Catalysed by ribonucleoside-diphosphate reductase alpha chain: HFP51_12155; ribonucleoside-diphosphate reductase beta chain: HFP51_12140.
8. dUDP => dUTP. ATP + dUDP <=> ADP + dUTP (R02331, EC 2.7.4.6). Catalysed by nucleoside-diphosphate kinase: ndk.

[Adenine ribonucleotide degradation, AMP => Urate (module M00958, partly present)]
1. AMP => IMP. Reaction R00181. No gene is listed for this step.
2. IMP => Inosine. IMP + H2O <=> Inosine + Orthophosphate (R01126, EC 3.1.3.5). Catalysed by 5'/3'-nucleotidase: surE (HFP51_02800).
3. From the substrate of step 1: AMP => Adenosine. AMP + H2O <=> Adenosine + Orthophosphate (R00183, EC 3.1.3.5). Catalysed by 5'/3'-nucleotidase: surE.
4. Adenosine => Inosine. Adenosine + H2O <=> Inosine + Ammonia (R01560, EC 3.5.4.4). Catalysed by purine-nucleoside/S-methyl-5'-thioadenosine phosphorylase / adenosine deaminase: pgeF (HFP51_12995).
5. Inosine <=> Hypoxanthine. Inosine + Orthophosphate <=> Hypoxanthine + alpha-D-Ribose 1-phosphate (R01863, EC 2.4.2.1). Catalysed by purine-nucleoside/S-methyl-5'-thioadenosine phosphorylase / adenosine deaminase: pgeF.
6. Hypoxanthine => Xanthine. Reaction R01768 or R01769. No gene is listed for this step.
7. Xanthine => Urate. Reaction R02103 or R02107. No gene is listed for this step.

[Guanine ribonucleotide degradation, GMP => Urate (module M00959, partly present)]
1. GMP => Guanosine. GMP + H2O <=> Guanosine + Orthophosphate (R01227, EC 3.1.3.5). Catalysed by 5'/3'-nucleotidase: surE.
2. Guanosine <=> Guanine. Guanosine + Orthophosphate <=> Guanine + alpha-D-Ribose 1-phosphate (R02147, EC 2.4.2.1). Catalysed by purine-nucleoside/S-methyl-5'-thioadenosine phosphorylase / adenosine deaminase: pgeF.
3. Guanine => Xanthine. Reaction R01676. No gene is listed for this step.
4. Xanthine => Urate. Reaction R02103 or R02107. No gene is listed for this step.

[Further reactions]
* D-Ribose 5-phosphate => 5-Phospho-alpha-D-ribose 1-diphosphate. ATP + D-Ribose 5-phosphate <=> AMP + 5-Phospho-alpha-D-ribose 1-diphosphate (R01049, EC 2.7.6.1). Catalysed by ribose-phosphate pyrophosphokinase: HFP51_11015.
* 1-(5'-Phosphoribosyl)-5-amino-4-imidazolecarboxamide <=> 5-Amino-4-imidazolecarboxyamide. 1-(5'-Phosphoribosyl)-5-amino-4-imidazolecarboxamide + Diphosphate <=> 5-Amino-4-imidazolecarboxyamide + 5-Phospho-alpha-D-ribose 1-diphosphate (R04378, EC 2.4.2.7). Catalysed by adenine phosphoribosyltransferase: HFP51_06200.
* AMP => Adenine. AMP + H2O <=> Adenine + D-Ribose 5-phosphate (R00182, EC 3.2.2.4). Catalysed by AMP nucleosidase: HFP51_04940.
* dAMP <=> dADP. ATP + dAMP <=> ADP + dADP (R01547, EC 2.7.4.3). Catalysed by adenylate kinase: HFP51_14365.
* dAMP <=> Deoxyadenosine. dAMP + H2O <=> Deoxyadenosine + Orthophosphate (R02088, EC 3.1.3.5). Catalysed by 5'/3'-nucleotidase: surE.
* AMP <=> Adenine. AMP + Diphosphate <=> Adenine + 5-Phospho-alpha-D-ribose 1-diphosphate (R00190, EC 2.4.2.7). Catalysed by adenine phosphoribosyltransferase: HFP51_06200.
* Adenosine <=> Adenine. Adenosine + Orthophosphate <=> Adenine + alpha-D-Ribose 1-phosphate (R01561, EC 2.4.2.1). Catalysed by purine-nucleoside/S-methyl-5'-thioadenosine phosphorylase / adenosine deaminase: pgeF.
* Xanthosine 5'-phosphate => Xanthosine. Xanthosine 5'-phosphate + H2O <=> Xanthosine + Orthophosphate (R02719, EC 3.1.3.5). Catalysed by 5'/3'-nucleotidase: surE.
* ATP => AMP. ATP + H2O <=> AMP + Diphosphate (R00087, EC 3.6.1.9). Catalysed by nucleoside triphosphate diphosphatase: mazG (HFP51_04450).
* ATP => 3',5'-Cyclic AMP. ATP <=> 3',5'-Cyclic AMP + Diphosphate (R00089, EC 4.6.1.1). Catalysed by adenylate cyclase: HFP51_03450, HFP51_07285, HFP51_07410.
* 3',5'-Cyclic AMP => AMP. 3',5'-Cyclic AMP + H2O <=> AMP (R00191, EC 3.1.4.53). Catalysed by 3',5'-cyclic-AMP phosphodiesterase: HFP51_03390.
* dGTP => dGMP. dGTP + H2O <=> dGMP + Diphosphate (R01855, EC 3.6.1.-). Catalysed by XTP/dITP diphosphohydrolase: rdgB (HFP51_02250).
* dGMP <=> Deoxyguanosine. dGMP + H2O <=> Deoxyguanosine + Orthophosphate (R01968, EC 3.1.3.5). Catalysed by 5'/3'-nucleotidase: surE.
* dGMP <=> dGDP. ATP + dGMP <=> ADP + dGDP (R02090, EC 2.7.4.8). Catalysed by guanylate kinase: gmk.
* N6-Succino-2-amino-2'-deoxyadenylate => dZMP. N6-Succino-2-amino-2'-deoxyadenylate <=> dZMP + Fumarate (R12851, EC 4.3.2.2). Catalysed by adenylosuccinate lyase: HFP51_02335.
* dZMP => dZDP. dZMP + ATP <=> dZDP + ADP (R12852, EC 2.7.4.8). Catalysed by guanylate kinase: gmk.
* dZDP => dZTP. dZDP + ATP <=> dZTP + ADP (R12853, EC 2.7.4.6). Catalysed by nucleoside-diphosphate kinase: ndk.
* dGTP => Deoxyguanosine. dGTP + H2O <=> Deoxyguanosine + Triphosphate (R01856, EC 3.1.5.1). Catalysed by dGTPase: HFP51_00010.
* GTP => GMP. GTP + H2O <=> GMP + Diphosphate (R00426, EC 3.6.1.9). Catalysed by nucleoside triphosphate diphosphatase: mazG.
* GTP => Guanosine 3'-diphosphate 5'-triphosphate. ATP + GTP <=> AMP + Guanosine 3'-diphosphate 5'-triphosphate (R00429, EC 2.7.6.5). Catalysed by GTP diphosphokinase / guanosine-3',5'-bis(diphosphate) 3'-diphosphatase: HFP51_13860.
* Guanosine 3'-diphosphate 5'-triphosphate <=> Guanosine 3',5'-bis(diphosphate). Guanosine 3'-diphosphate 5'-triphosphate + H2O <=> Guanosine 3',5'-bis(diphosphate) + Orthophosphate (R03409, EC 3.6.1.11, 3.6.1.40). Catalysed by exopolyphosphatase / guanosine-5'-triphosphate,3'-diphosphate pyrophosphatase: HFP51_00935, HFP51_04190.
* Guanosine 3',5'-bis(diphosphate) <=> GDP. Guanosine 3',5'-bis(diphosphate) + H2O <=> GDP + Diphosphate (R00336, EC 3.1.7.2). Catalysed by GTP diphosphokinase / guanosine-3',5'-bis(diphosphate) 3'-diphosphatase: HFP51_13860.
* GTP => 3',5'-Cyclic GMP. GTP <=> 3',5'-Cyclic GMP + Diphosphate (R00434, EC 4.6.1.1). Catalysed by adenylate cyclase: HFP51_03450, HFP51_07285, HFP51_07410.
* IDP <=> ITP. ATP + IDP <=> ADP + ITP (R00722, EC 2.7.4.6). Catalysed by nucleoside-diphosphate kinase: ndk.
* ITP => IMP. ITP + H2O <=> IMP + Diphosphate (R00720, EC 3.6.1.66). Catalysed by XTP/dITP diphosphohydrolase: rdgB; nucleoside triphosphate diphosphatase: mazG.
* ADP-ribose => D-Ribose 5-phosphate. ADP-ribose + H2O <=> AMP + D-Ribose 5-phosphate (R01054, EC 3.6.1.13, 3.6.1.-). Catalysed by ADP-ribose diphosphatase: HFP51_12675.
* XTP => Xanthosine 5'-phosphate. XTP + H2O <=> Xanthosine 5'-phosphate + Diphosphate (R02720, EC 3.6.1.66). Catalysed by XTP/dITP diphosphohydrolase: rdgB.
* dIDP <=> dITP. ATP + dIDP <=> ADP + dITP (R03530, EC 2.7.4.6). Catalysed by nucleoside-diphosphate kinase: ndk.
* dITP => 2'-Deoxyinosine 5'-phosphate. dITP + H2O <=> 2'-Deoxyinosine 5'-phosphate + Diphosphate (R03531, EC 3.6.1.66). Catalysed by XTP/dITP diphosphohydrolase: rdgB.
* 3'-AMP => Adenosine. 3'-AMP + H2O <=> Adenosine + Orthophosphate (R01562, EC 3.1.3.6). Catalysed by 5'/3'-nucleotidase: surE.
* Guanosine 3'-phosphate => Guanosine. Guanosine 3'-phosphate + H2O <=> Guanosine + Orthophosphate (R02148, EC 3.1.3.6). Catalysed by 5'/3'-nucleotidase: surE.
* Sulfate => Adenylyl sulfate. ATP + Sulfate <=> Diphosphate + Adenylyl sulfate (R00529, EC 2.7.7.4). Catalysed by bifunctional enzyme CysN/CysC: cysN (HFP51_06670); sulfate adenylyltransferase subunit 2: cysD (HFP51_06675).
* Adenylyl sulfate => 3'-Phosphoadenylyl sulfate. ATP + Adenylyl sulfate <=> ADP + 3'-Phosphoadenylyl sulfate (R00509, EC 2.7.1.25). Catalysed by bifunctional enzyme CysN/CysC: cysN.

[Compounds on the reference map, across all species]
ATP; ADP; CO2; Ammonia; AMP; GDP; Glycine; DNA; GTP; RNA; Glyoxylate; 3'-Phosphoadenylyl sulfate; Adenosine 3',5'-bisphosphate; Sulfate; L-Glutamine; ITP; Urea; IDP; D-Ribose 5-phosphate; 5-Phospho-alpha-D-ribose 1-diphosphate; IMP; dATP; GMP; Adenine; Carbamoyl phosphate; dADP; Oxalate; Adenosine; Adenylyl sulfate; Guanine; Hypoxanthine; dGTP; HCO3-; Inosine; ADP-ribose; Deoxyguanosine; dAMP; dGDP; dGMP; Urate; Xanthine; Guanosine; Allantoate; Deoxyadenosine; 3',5'-Cyclic AMP; (S)-Ureidoglycolate; alpha-D-Ribose 1-phosphate; Xanthosine 5'-phosphate; XTP; Oxalureate; 3',5'-Cyclic GMP; Guanosine 3',5'-bis(diphosphate); P1,P4-Bis(5'-adenosyl)tetraphosphate; P1,P4-Bis(5'-guanosyl) tetraphosphate; dIDP; dITP; 3'-AMP; Oxamate; Xanthosine; (S)-Ureidoglycine; (R)(-)-Allantoin; (S)-Allantoin; 2',3'-Cyclic AMP; N-Formiminoglycine; 5-Phosphoribosylamine; Aminoimidazole ribotide; Adenosine tetraphosphate; Inosine 5'-tetraphosphate; N6-(1,2-Dicarboxyethyl)-AMP; 5'-Phosphoribosylglycinamide; 5-Amino-4-imidazolecarboxyamide; 5'-Phosphoribosyl-N-formylglycinamide; P1,P4-Bis(5'-xanthosyl) tetraphosphate; Guanosine 3'-diphosphate 5'-triphosphate; 2-(Formamido)-N1-(5'-phosphoribosyl)acetamidine; 1-(5'-Phosphoribosyl)-5-amino-4-imidazolecarboxamide; 1-(5'-Phosphoribosyl)-5-formamido-4-imidazolecarboxamide; 1-(5-Phospho-D-ribosyl)-5-amino-4-imidazolecarboxylate; 1-(5'-Phosphoribosyl)-5-amino-4-(N-succinocarboxamide)-imidazole; 5-Aminoimidazole; Deoxyinosine; Urate-3-ribonucleoside; 5-Ureido-4-imidazole carboxylate; 5-Amino-4-imidazole carboxylate; Acetyl adenylate; Guanosine 3'-phosphate; 2',3'-Cyclic GMP; Imidazolone; 2'-Deoxyinosine 5'-phosphate; P1,P3-Bis(5'-adenosyl) triphosphate; 5'-Benzoylphosphoadenosine; 5'-Butyrylphosphoinosine; 5-Hydroxyisourate; 5-Hydroxy-2-oxo-4-ureido-2,5-dihydro-1H-imidazole-5-carboxylate; 5-Carboxyamino-1-(5-phospho-D-ribosyl)imidazole; N6-Succino-2-amino-2'-deoxyadenylate; dZMP; dZDP; dZTP; 8-Hydroxyadenine; 2,8-Dihydroxyadenine

[Modules complete in this genome]
* De novo purine biosynthesis, PRPP + glutamine => IMP (M00048)
* Adenine ribonucleotide biosynthesis, IMP => ADP,ATP (M00049)
* Guanine ribonucleotide biosynthesis, IMP => GDP,GTP (M00050)
* Deoxyribonucleotide biosynthesis, ADP/GDP/CDP/UDP => dATP/dGTP/dCTP/dUTP (M00053)
* PRPP biosynthesis, ribose-5P => PRPP (M00005)

[Related pathways]
* Pentose phosphate pathway; Arginine biosynthesis; Alanine, aspartate and glutamate metabolism; Glycine, serine and threonine metabolism; Histidine metabolism; Glyoxylate and dicarboxylate metabolism; Thiamine metabolism; Riboflavin metabolism; Folate biosynthesis
